Lipopolysaccharide biosynthesis in Candidatus Gastranaerophilales bacterium HUM 2 / Candidatus Melainabacteria bacterium MEL.A1 (metagenomic species pangenome msp_0819)
Subsystem of Gut microbiome atlas model msp_0819, a genome-scale metabolic model of Candidatus Gastranaerophilales bacterium HUM 2 / Candidatus Melainabacteria bacterium MEL.A1 (metagenomic species pangenome msp_0819). It holds 12 reactions.
The model file names no subsystems; reactions are grouped by the subsystem or pathway that their identifiers have in BiGG, VMH, KEGG or MetaCyc, so a group may be only a fragment of its pathway.

1. 2-Dehydro-3-deoxy-D-octonate-8-phosphate, EC 2.5.1.55, 4.1.2.16
   H2O + Phosphoenolpyruvate + D-Arabinose5-phosphate => Phosphate + H+ + 3-Deoxy-D-manno-octulosonate8-phosphate  (cytosol)

2. 3-Deoxy-D-manno-octulosonate-8-phosphate 8-phosphohydrolase, EC 3.1.3.45
   H2O + 3-Deoxy-D-manno-octulosonate8-phosphate => Phosphate + H+ + KDO  (cytosol)

3. CTP:3-deoxy-D-manno-octulosonate cytidylyltransferase, EC 2.7.7.38
   CTP + KDO => PPi + CMP-KDO  (cytosol)

4. 3-deoxy-D-manno-octulosonic acid transferase, EC 2.-.-.-
   CMP-KDO + Lipid IV(A) <=> CMP + KDO-lipid IV(A)  (cytosol)

5. 3-deoxy-D-manno-octulosonic acid transferase, EC 2.-.-.-
   CMP-KDO + KDO-lipid IV(A) <=> CMP + kdo2-lipid iva  (cytosol)

6. D-glycero-D-manno-hepose 1-phosphate adenyltransferase, EC 2.7.-.-, 2.7.7.-
   ATP + D-Glycero-D-manno-heptose1-phosphate <=> PPi + ADP-D-glycero-D-manno-heptose  (cytosol)

7. D-glycero-D-manno-heptose 7-phosphate kinase, EC 2.7.-.-, 2.7.1.-
   ATP + D-Glycero-D-manno-heptose7-phosphate => ADP + D-Glycero-D-manno-heptose1-7-bisphosphate  (cytosol)

8. (R)-3-Hydroxytetradecanoly-[acyl-carrier-protein]:UDP-N-acetyl-, EC 2.3.1.129
   UDP-N-acetylglucosamine + HMA => UDP-3-O-(beta-hydroxymyristoyl)-N-acetylglucosamine + ACP  (cytosol)

9. UDP-3-O-acetylglucosamine deacetylase, EC 3.5.1.-
   H2O + UDP-3-O-(beta-hydroxymyristoyl)-N-acetylglucosamine => Acetate + UDP-3-O-(beta-hydroxymyristoyl)-D-glucosamine  (cytosol)

10. UDP-3-O-(3-hydroxymyristoyl)glucosamine acyltransferase, EC 2.3.1.-
   UDP-3-O-(beta-hydroxymyristoyl)-D-glucosamine + HMA => H+ + UDP-2,3-bis(3-hydroxytetradecanoyl)glucosamine + ACP  (cytosol)

11. UDP-2,3-bis(3-hydroxytetradecanoyl)-beta-D-glucosamine:2,3-bis-(3-, EC 2.4.1.182
   UDP-2,3-bis(3-hydroxytetradecanoyl)glucosamine + Lipid X <=> UDP + Lipid A disaccharide  (cytosol)

12. ATP:2,3,2',3'-tetrakis(3-hydroxytetradecanoyl)-D-glucosaminyl-beta-, EC 2.7.1.130
   ATP + Lipid A disaccharide => ADP + Lipid IV(A)  (cytosol)